Pathway: DNA replication - Levilactobacillus brevis ATCC 367
KEGG pathway lbr03030
Organism: Levilactobacillus brevis ATCC 367 (Prokaryotes > Bacteria > Bacilli > Levilactobacillus)
Genes are placed on KEGG's reference pathway by orthology. The organism may not use every step.
Class: Genetic Information Processing > Replication and repair

Genes:
LVIS_0678: DNA polymerase III, epsilon subunit related 3'-5' exonuclease [K02342; EC 2.7.7.7]
LVIS_0763: DNA polymerase III catalytic subunit, DnaE type [K02337; EC 2.7.7.7]
LVIS_1341: DNA polymerase III catalytic subunit, PolC type [K03763; EC 2.7.7.7]
LVIS_0600: DNA polymerase III, gamma/tau subunit [K02343; EC 2.7.7.7]
LVIS_0606: DNA polymerase III, delta prime subunit [K02341; EC 2.7.7.7]
LVIS_1394: DNA polymerase III, delta subunit [K02340; EC 2.7.7.7]
LVIS_0002: DNA polymerase III, beta subunit [K02338; EC 2.7.7.7]
LVIS_0020: primary replicative DNA helicase [K02314; EC 5.6.2.3]
LVIS_1128: Replicative DNA helicase [K02314; EC 5.6.2.3]
LVIS_0755: DNA primase [K02316; EC 2.7.7.101]
LVIS_0008: Single-stranded DNA-binding protein [K03111]
LVIS_0836: Ribonuclease HI [K03469; EC 3.1.26.4]
LVIS_1930: RNase HI [K03469; EC 3.1.26.4]
LVIS_0796: RNase HII [K03470; EC 3.1.26.4]
LVIS_1042: DNA polymerase I [K02335; EC 2.7.7.7]
LVIS_1633: NAD-dependent DNA ligase [K01972; EC 6.5.1.2]
